Flavin Biosynthesis (SMP0463853, PW482944)

Organism: Paraprevotella clara YIT 11840
Category: Metabolite Pathway / Metabolic
Propagated by homology from SMP0001985

Compounds and other labels in the diagram:
1-Deoxy-L-glycero-tetrulose 4-phosphate; 2,5-Diamino-6-(5'-phosphoribosylamino)-4-pyrimidineone; 2,5-Diamino-6-hydroxy-4-(5-phosphoribosylamino)pyrimidine; 3,4-Dihydroxy-2-butanone-4-P; 4Fe-4S; 5-Amino-6-(5'-phosphoribitylamino)uracil; 5-Amino-6-(5'-phosphoribosylamino)uracil; 5-Amino-6-ribitylamino uracil; 6,7-Dimethyl-8-(1-D-ribityl)lumazine; Adenosine diphosphate; Adenosine triphosphate; Ammonium; D-Ribulose 5-phosphate; FAD; Flavin Mononucleotide; Formic acid; Guanosine triphosphate; Hydrogen Ion; Magnesium; NADP; NADPH; Phosphate; Protein; Pyrophosphate; Riboflavin; Riboflavin reduced; Siroheme; Water

Summary:
The process of flavin biosynthesis starts with GTP being metabolized by interacting with 3 molecules of water through a GTP cyclohydrolase resulting in a release of formic acid, a pyrophosphate, two hydrog ions and 2,5-diamino-6-(5-phospho-D-ribosylamino)pyrimidin-4(3H)-one or 2,5-Diamino-6-hydroxy-4-(5-phosphoribosylamino)pyrimidine. Either of these compounds interacts with a water molecule and a hydrogen ion through a fused diaminohydroxyphosphoribosylaminopyrimidine deaminase / 5-amino-6-(5-phosphoribosylamino)uracil reductase resulting in an ammonium and 5-amino-6-(5-phospho-D-ribosylamino)uracil. This compound then interacts with a hydrogen ion through a NADPH dependent fused diaminohydroxyphosphoribosylaminopyrimidine deaminase / 5-amino-6-(5-phosphoribosylamino)uracil reductase resulting in the release of a NADP and a 5-amino-6-(5-phospho-D-ribitylamino)uracil. This compound then interacts with a water molecule through a 5-amino-6-(5-phospho-D-ribitylamino)uracil phosphatase resulting in a release of a phosphate, and a 5-amino-6-(D-ribitylamino)uracil. D-ribulose 5-phosphate interacts with a3,4-dihydroxy-2-butanone 4-phosphate synthase resulting in the release of formic acid, a hydrogen ion and 1-deoxy-L-glycero-tetrulose 4-phosphate. A 5-amino-6-(D-ribitylamino)uracil and 1-deoxy-L-glycero-tetrulose 4-phosphate interact through a 6,7-dimethyl-8-ribityllumazine synthase resulting in the release of 2 water molecules, a phosphate, a hydrogen ion and a 6,7-dimethyl-8-(1-D-ribityl)lumazine. The latter compound then interacts with a hydrogen ion through a riboflavin synthase resulting in the release of a riboflavin and a 5-amino-6-(d-ribitylamino)uracil. The riboflavin is then phosphorylated through an ATP dependent riboflavin kinase resulting in the release of a ADP, a hydrogen ion and a FLAVIN MONONUCLEOTIDE. The flavin mononucleotide interad with a hydrogen ion and an ATP through the riboflavin kinase resulting in the release of a pyrophosphate and Flavin Adenine dinucleotide. This compound is then exported into the periplasm through a FMN/FAD exporter.